A KEGG organism pathway
Organism: Haliotis rubra (blacklip abalone) (Eukaryotes > Animals > other Protostomes > Mollusks)
Genes are placed on KEGG's reference pathway by orthology. The organism may not use every step.

Genes
* 124290695: N-glycosylase/DNA lyase-like isoform X1 [K03660; EC 3.2.2.-, 4.2.99.18]
* 124288548: endonuclease 8-like 1 [K10567; EC 3.2.2.-, 4.2.99.18]
* 124254657: endonuclease 8-like 3 [K10569; EC 3.2.2.-, 4.2.99.18]
* 124288451: uracil-DNA glycosylase-like [K03648; EC 3.2.2.27]
* 124290437: uracil-DNA glycosylase-like isoform X1 [K03648; EC 3.2.2.27]
* 124281279: uracil-DNA glycosylase-like [K03648; EC 3.2.2.27]
* 124269144: uracil-DNA glycosylase 2-like isoform X1 [K03648; EC 3.2.2.27]
* 124292557: uracil-DNA glycosylase-like [K03648; EC 3.2.2.27]
* 124259598: single-strand selective monofunctional uracil DNA glycosylase-like [K10800; EC 3.2.2.-]
* 124275310: adenine DNA glycosylase-like isoform X1 [K03575; EC 3.2.2.31]
* 124254566: DNA-3-methyladenine glycosylase-like [K03652; EC 3.2.2.21]
* 124266004: G/T mismatch-specific thymine DNA glycosylase-like [K20813; EC 3.2.2.29]
* 124281729: DNA-(apurinic or apyrimidinic site) endonuclease-like [K10771; EC 3.1.11.2]
* 124288682: uncharacterized protein F21D5.5-like [K08073; EC 3.1.3.32, 2.7.1.78]
* 124273787: bifunctional polynucleotide phosphatase/kinase-like isoform X1 [K08073; EC 3.1.3.32, 2.7.1.78]
* 124285361: LOW QUALITY PROTEIN: tyrosyl-DNA phosphodiesterase 1-like [K10862; EC 3.1.4.-]
* 124291667: DNA polymerase beta-like isoform X1 [K02330; EC 2.7.7.7, 4.2.99.-]
* 124267282: LOW QUALITY PROTEIN: DNA polymerase lambda-like [K03512; EC 2.7.7.7, 4.2.99.-]
* 124266214: high mobility group protein B1-like [K10802]
* 124266215: LOW QUALITY PROTEIN: high mobility group protein B1-like [K10802]
* 124261513: poly [ADP-ribose] polymerase 1-like [K24070; EC 2.4.2.30]
* 124253277: protein mono-ADP-ribosyltransferase PARP3-like [K10798; EC 2.4.2.-]
* 124279143: protein mono-ADP-ribosyltransferase PARP4-like [K10798; EC 2.4.2.-]
* 124255293: protein mono-ADP-ribosyltransferase PARP3-like [K10798; EC 2.4.2.-]
* 124261905: poly [ADP-ribose] polymerase 2-like [K10798, K28005; EC 2.4.2.-, 2.4.2.30]
* 124259866: LOW QUALITY PROTEIN: poly(ADP-ribose) glycohydrolase-like [K07759; EC 3.2.1.143]
* 124262220: ADP-ribose glycohydrolase ARH3-like [K11687; EC 3.2.1.143]
* 124278883: aprataxin-like isoform X1 [K10863; EC 3.6.1.70, 3.6.1.71, 3.6.1.72]
* 124267040: DNA repair protein XRCC1-like [K10803]
* 124286579: uncharacterized protein LOC124286579 [K10803]
* 124287992: LOW QUALITY PROTEIN: DNA polymerase subunit gamma-1-like [K02332; EC 2.7.7.7]
* 124291801: DNA polymerase subunit gamma-2, mitochondrial-like isoform X1 [K02333]
* 124280312: DNA ligase 3-like [K10776; EC 6.5.1.1]
* 124270372: LOW QUALITY PROTEIN: DNA polymerase delta catalytic subunit-like [K02327; EC 2.7.7.7]
* 124264070: DNA polymerase delta subunit 2-like [K02328]
* 124273265: LOW QUALITY PROTEIN: DNA polymerase delta subunit 3-like [K03504]
* 124280860: DNA polymerase delta subunit 4-like [K03505]
* 124253513: LOW QUALITY PROTEIN: DNA polymerase epsilon catalytic subunit A-like [K02324; EC 2.7.7.7]
* 124283719: DNA polymerase epsilon subunit 2-like isoform X1 [K02325; EC 2.7.7.7]
* 124278838: DNA polymerase epsilon subunit 3-like [K02326; EC 2.7.7.7]
* 124253682: DNA polymerase epsilon subunit 4-like [K03506; EC 2.7.7.7]
* 124281426: proliferating cell nuclear antigen-like [K04802]
* 124258948: LOW QUALITY PROTEIN: replication factor C subunit 1-like [K10754]
* 124258986: LOW QUALITY PROTEIN: replication factor C subunit 1-like [K10754]
* 124277300: replication factor C subunit 4-like [K10755]
* 124254004: LOW QUALITY PROTEIN: replication factor C subunit 2-like [K10755]
* 124266719: replication factor C subunit 5-like [K10756]
* 124270290: replication factor C subunit 5-like [K10756]
* 124262701: flap endonuclease 1-like [K04799; EC 3.1.-.-]
* 124277993: LOW QUALITY PROTEIN: DNA ligase 1-like [K10747; EC 6.5.1.1, 6.5.1.6, 6.5.1.7]

Name of this pathway: Base excision repair - Haliotis rubra (blacklip abalone)
KEGG pathway hrj03410
Class: Genetic Information Processing > Replication and repair

Base excision repair (BER) is the predominant DNA damage repair pathway for the processing of small base lesions, derived from oxidation and alkylation damages. BER is normally defined as DNA repair initiated by lesion-specific DNA glycosylases and completed by either of the two sub-pathways: short-patch BER where only one nucleotide is replaced and long-patch BER where 2-13 nucleotides are replaced. Each sub-pathway of BER relies on the formation of protein complexes that assemble at the site of the DNA lesion and facilitate repair in a coordinated fashion. This process of complex formation appears to provide an increase in specificity and efficiency to the BER pathway, thereby facilitating the maintenance of genome integrity by preventing the accumulation of highly toxic repair intermediates.
